Lipid metabolism > phytosterol biosynthesis > phytosterol esterification
Chlamydomonas reinhardtii, MapMan bin assignment (PLAZA 5.0)

Identifier: 5.5.4
Parent bin: Lipid metabolism > phytosterol biosynthesis
Child terms with annotated genes: Lipid metabolism > phytosterol biosynthesis > phytosterol esterification > phospholipid:sterol acyltransferase (1); Lipid metabolism > phytosterol biosynthesis > phytosterol esterification > acyl-CoA:cholesterol acyltransferase (8)

Lipid metabolism > phytosterol biosynthesis > phytosterol esterification > phospholipid:sterol acyltransferase (1):
- CHLRE_02g106400v5 (uncharacterized protein)

Lipid metabolism > phytosterol biosynthesis > phytosterol esterification > acyl-CoA:cholesterol acyltransferase (8):
CHLRE_02g098050v5, CHLRE_06g308700v5, CHLRE_07g349650v5, CHLRE_07g349900v5, CHLRE_07g349966v5, CHLRE_07g350050v5, CHLRE_12g548651v5, CHLRE_16g685300v5
